# Protein translocation > chloroplast > thylakoid membrane Tat translocation system > component cpTatC

Organism: Daucus carota
Source: MapMan bin assignment (PLAZA 5.0)

Genes assigned to this bin (2):
- DCAR_030186
- DCAR_007276

Identifier: 23.1.6.1
Parent bin: Protein translocation > chloroplast > thylakoid membrane Tat translocation system
